Pathway: Citrate cycle (TCA cycle) - Cordyceps militaris
KEGG pathway cmt00020
Organism: Cordyceps militaris (Eukaryotes > Fungi > Ascomycetes > Sordariomycetes)
Derived from the reference map by orthology, which does not show that the pathway is active here.
Class: Metabolism > Carbohydrate metabolism

The citrate cycle (TCA cycle, Krebs cycle) is an important aerobic pathway for the final steps of the oxidation of carbohydrates and fatty acids. The cycle starts with acetyl-CoA, the activated form of acetate, derived from glycolysis and pyruvate oxidation for carbohydrates and from beta oxidation of fatty acids. The two-carbon acetyl group in acetyl-CoA is transferred to the four-carbon compound of oxaloacetate to form the six-carbon compound of citrate. In a series of reactions two carbons in citrate are oxidized to CO2 and the reaction pathway supplies NADH for use in the oxidative phosphorylation and other metabolic processes. The pathway also supplies important precursor metabolites including 2-oxoglutarate. At the end of the cycle the remaining four-carbon part is transformed back to oxaloacetate. According to the genome sequence data, many organisms seem to lack genes for the full cycle, but contain genes for specific segments.

Citrate cycle (TCA cycle, Krebs cycle) (module M00009, complete in this genome)
1. Acetyl-CoA + Oxaloacetate <=> Citrate. Citrate + CoA <=> Acetyl-CoA + H2O + Oxaloacetate (R00351, EC 2.3.3.1). Catalysed by citrate synthase: CCM_03132, CCM_08876.
2. Citrate <=> Isocitrate. Citrate <=> cis-Aconitate + H2O (R01325, EC 4.2.1.3). Catalysed by aconitate hydratase: CCM_01191. Then: Isocitrate <=> cis-Aconitate + H2O (R01900, EC 4.2.1.3). Catalysed by aconitate hydratase: CCM_01191. Alternatively: Citrate <=> Isocitrate (R01324, EC 4.2.1.3). Catalysed by aconitate hydratase: CCM_01191.
3. Isocitrate => 2-Oxoglutarate. Isocitrate + NADP+ <=> Oxalosuccinate + NADPH + H+ (R01899, EC 1.1.1.42). Catalysed by isocitrate dehydrogenase: CCM_08506. Then: Oxalosuccinate <=> 2-Oxoglutarate + CO2 (R00268, EC 1.1.1.42). Catalysed by isocitrate dehydrogenase: CCM_08506. Alternatively: Isocitrate + NADP+ <=> 2-Oxoglutarate + CO2 + NADPH + H+ (R00267, EC 1.1.1.42). Catalysed by isocitrate dehydrogenase: CCM_08506. Alternatively: Isocitrate + NAD+ <=> 2-Oxoglutarate + CO2 + NADH + H+ (R00709, EC 1.1.1.41). Catalysed by isocitrate dehydrogenase (NAD+): CCM_04171, CCM_00814.
4. 2-Oxoglutarate + Enzyme N6-(lipoyl)lysine => [Dihydrolipoyllysine-residue succinyltransferase] S-succinyldihydrolipoyllysine. 2-Oxoglutarate + Thiamin diphosphate <=> 3-Carboxy-1-hydroxypropyl-ThPP + CO2 (R00621, EC 1.2.4.2). Catalysed by 2-oxoglutarate dehydrogenase E1 component: CCM_07430. Then: 3-Carboxy-1-hydroxypropyl-ThPP + Enzyme N6-(lipoyl)lysine <=> [Dihydrolipoyllysine-residue succinyltransferase] S-succinyldihydrolipoyllysine + Thiamin diphosphate (R03316, EC 1.2.4.2). Catalysed by 2-oxoglutarate dehydrogenase E1 component: CCM_07430. Alternatively: 2-Oxoglutarate + Enzyme N6-(lipoyl)lysine <=> [Dihydrolipoyllysine-residue succinyltransferase] S-succinyldihydrolipoyllysine + CO2 (R01700, EC 1.2.4.2). Catalysed by 2-oxoglutarate dehydrogenase E1 component: CCM_07430.
5. [Dihydrolipoyllysine-residue succinyltransferase] S-succinyldihydrolipoyllysine <=> Succinyl-CoA + Enzyme N6-(dihydrolipoyl)lysine. Succinyl-CoA + Enzyme N6-(dihydrolipoyl)lysine <=> CoA + [Dihydrolipoyllysine-residue succinyltransferase] S-succinyldihydrolipoyllysine (R02570, EC 2.3.1.61). Catalysed by 2-oxoglutarate dehydrogenase E2 component (dihydrolipoamide succinyltransferase): CCM_01205.
6. Enzyme N6-(dihydrolipoyl)lysine <=> Enzyme N6-(lipoyl)lysine. Enzyme N6-(dihydrolipoyl)lysine + NAD+ <=> Enzyme N6-(lipoyl)lysine + NADH + H+ (R07618, EC 1.8.1.4). Catalysed by dihydrolipoyl dehydrogenase: CCM_01222.
7. Succinyl-CoA <=> Succinate. GTP + Succinate + CoA <=> GDP + Orthophosphate + Succinyl-CoA (R00432, EC 6.2.1.4). Catalysed by succinyl-CoA synthetase alpha subunit: CCM_07140, CCM_05757; succinyl-CoA synthetase beta subunit: CCM_09028, CCM_05749. Alternatively: ITP + Succinate + CoA <=> IDP + Orthophosphate + Succinyl-CoA (R00727, EC 6.2.1.4). Catalysed by succinyl-CoA synthetase alpha subunit: CCM_07140, CCM_05757; succinyl-CoA synthetase beta subunit: CCM_09028, CCM_05749.
8. Succinate <=> Fumarate. Quinone + Succinate <=> Hydroquinone + Fumarate (R02164, EC 1.3.5.1). Catalysed by succinate dehydrogenase (ubiquinone) flavoprotein subunit: CCM_02366; succinate dehydrogenase (ubiquinone) iron-sulfur subunit: CCM_07146; succinate dehydrogenase (ubiquinone) cytochrome b560 subunit: CCM_09238; succinate dehydrogenase (ubiquinone) membrane anchor subunit: CCM_00099.
9. Fumarate <=> (S)-Malate. (S)-Malate <=> Fumarate + H2O (R01082, EC 4.2.1.2). Catalysed by fumarate hydratase, class II: CCM_03450.
10. (S)-Malate <=> Oxaloacetate. (S)-Malate + NAD+ <=> Oxaloacetate + NADH + H+ (R00342, EC 1.1.1.37). Catalysed by malate dehydrogenase: CCM_05260, CCM_05784.

Pyruvate oxidation, pyruvate => acetyl-CoA (module M00307, complete in this genome)
1. Pyruvate + Thiamin diphosphate => 2-(alpha-Hydroxyethyl)thiamine diphosphate. Pyruvate + Thiamin diphosphate <=> 2-(alpha-Hydroxyethyl)thiamine diphosphate + CO2 (R00014, EC 1.2.4.1). Catalysed by pyruvate dehydrogenase E1 component subunit alpha: CCM_01079; pyruvate dehydrogenase E1 component subunit beta: CCM_08657.
2. 2-(alpha-Hydroxyethyl)thiamine diphosphate + Enzyme N6-(lipoyl)lysine <=> [Dihydrolipoyllysine-residue acetyltransferase] S-acetyldihydrolipoyllysine + Thiamin diphosphate (R03270, EC 1.2.4.1). Catalysed by pyruvate dehydrogenase E1 component subunit alpha: CCM_01079; pyruvate dehydrogenase E1 component subunit beta: CCM_08657.
3. [Dihydrolipoyllysine-residue acetyltransferase] S-acetyldihydrolipoyllysine <=> Acetyl-CoA + Enzyme N6-(dihydrolipoyl)lysine. Acetyl-CoA + Enzyme N6-(dihydrolipoyl)lysine <=> CoA + [Dihydrolipoyllysine-residue acetyltransferase] S-acetyldihydrolipoyllysine (R02569, EC 2.3.1.12). Catalysed by pyruvate dehydrogenase E2 component (dihydrolipoyllysine-residue acetyltransferase): CCM_05680.
- Alternative to steps 1-3: Pyruvate => Acetyl-CoA. Pyruvate + CoA + NAD+ <=> Acetyl-CoA + CO2 + NADH + H+ (R00209, EC 1.2.1.104). Catalysed by pyruvate dehydrogenase E1 component subunit alpha: CCM_01079; pyruvate dehydrogenase E1 component subunit beta: CCM_08657; dihydrolipoyl dehydrogenase: CCM_01222; pyruvate dehydrogenase E2 component (dihydrolipoyllysine-residue acetyltransferase): CCM_05680.
4. Enzyme N6-(dihydrolipoyl)lysine <=> Enzyme N6-(lipoyl)lysine. Reaction R07618 (CCM_01222), as in step 6 of module M00009.

Further reactions
- Acetyl-CoA + Oxaloacetate <=> Citrate. ATP + Citrate + CoA <=> ADP + Orthophosphate + Acetyl-CoA + Oxaloacetate (R00352, EC 2.3.3.8). Catalysed by ATP citrate (pro-S)-lyase: CCM_00209, CCM_00210.
- Oxaloacetate => Phosphoenolpyruvate. ATP + Oxaloacetate <=> ADP + Phosphoenolpyruvate + CO2 (R00341, EC 4.1.1.49). Catalysed by phosphoenolpyruvate carboxykinase (ATP): CCM_04470.
- Pyruvate => Oxaloacetate. ATP + Pyruvate + HCO3- <=> ADP + Orthophosphate + Oxaloacetate (R00344, EC 6.4.1.1). Catalysed by pyruvate carboxylase: CCM_03243, CCM_02207.

Compounds on the reference map, across all species
Pyruvate; Acetyl-CoA; 2-Oxoglutarate; Oxaloacetate; Succinate; Thiamin diphosphate; Phosphoenolpyruvate; Succinyl-CoA; Fumarate; (S)-Malate; Citrate; Isocitrate; cis-Aconitate; 2-(alpha-Hydroxyethyl)thiamine diphosphate; Oxalosuccinate; 3-Carboxy-1-hydroxypropyl-ThPP; Enzyme N6-(lipoyl)lysine; Enzyme N6-(dihydrolipoyl)lysine; [Dihydrolipoyllysine-residue succinyltransferase] S-succinyldihydrolipoyllysine; [Dihydrolipoyllysine-residue acetyltransferase] S-acetyldihydrolipoyllysine

Modules complete in this genome
- Citrate cycle, first carbon oxidation, oxaloacetate => 2-oxoglutarate (M00010)
- Citrate cycle, second carbon oxidation, 2-oxoglutarate => oxaloacetate (M00011)
- Gluconeogenesis, oxaloacetate => fructose-6P (M00003)
- Citrate cycle (TCA cycle, Krebs cycle) (M00009)
- Pyruvate oxidation, pyruvate => acetyl-CoA (M00307)

Related pathways
- Glycolysis / Gluconeogenesis; Ascorbate and aldarate metabolism; Fatty acid biosynthesis; Fatty acid elongation; Fatty acid degradation; Oxidative phosphorylation; Arginine biosynthesis; Alanine, aspartate and glutamate metabolism; Valine, leucine and isoleucine degradation; Tyrosine metabolism; D-Amino acid metabolism; Glyoxylate and dicarboxylate metabolism
